EMBL GEMs Geodermatophilus telluris DSM 45421: Alanine and Aspartate Metabolism
Organism: Geodermatophilus telluris DSM 45421
6 reactions and 7 genes.
The model file names no subsystems; reactions are grouped by the subsystem or pathway that their identifiers have in BiGG, VMH, KEGG or MetaCyc, so a group may be only a fragment of its pathway.

- L-Alanine ⇌ D-Alanine in the cytosol. Alanine racemase (EC 5.1.1.1), encoded by WP_091362907.1.
- D-Alanine + FAD + H2O → FADH2 + Ammonium + Pyruvate in the cytosol. D-Amino acid dehydrogenase (EC 1.4.99.1), encoded by WP_091366707.1.
- L-Asparagine + H2O → L-Aspartate + Ammonium in the cytosol. L-asparaginase (EC 3.5.1.38), encoded by WP_091366650.1.
- L-Aspartate + ATP + L-Glutamine + H2O → AMP + L-Asparagine + L-Glutamate + H+ + Diphosphate in the cytosol. Asparagine synthase (glutamine-hydrolysing) (EC 6.3.5.4), encoded by WP_091367273.1 or WP_091368032.1.
- 2-Oxoglutarate + L-Aspartate ⇌ L-Glutamate + Oxaloacetate in the cytosol. Aspartate transaminase (EC 2.6.1.1), encoded by WP_091362986.1.
- L-Aspartate + H2O + O2 → Hydrogen peroxide + Ammonium + Oxaloacetate in the cytosol. L-aspartate oxidase (EC 1.4.3.2), encoded by WP_091364729.1.